A KEGG organism pathway
Organism: Astur gentilis (Northern goshawk) (Eukaryotes > Animals > Birds > Accipitriformes)
Genes are placed on KEGG's reference pathway by orthology. The organism may not use every step.

Reaction sequence 1:
1) Uracil <=> 5,6-Dihydrouracil. 5,6-Dihydrouracil + NADP+ <=> Uracil + NADPH + H+ (R00978, EC 1.3.1.2). Catalysed by dihydropyrimidine dehydrogenase (NADP+): DPYD (126041986).
2) 5,6-Dihydrouracil <=> 3-Ureidopropionate. 5,6-Dihydrouracil + H2O <=> 3-Ureidopropionate (R02269, EC 3.5.2.2). Catalysed by dihydropyrimidinase: DPYS (126050640).
3) 3-Ureidopropionate => beta-Alanine. 3-Ureidopropionate + H2O <=> beta-Alanine + CO2 + Ammonia (R00905, EC 3.5.1.6). Catalysed by beta-ureidopropionase: UPB1 (126041400).
4) New starting compound: Thymine <=> (R)-5,6-Dihydrothymine. (R)-5,6-Dihydrothymine + NADP+ <=> Thymine + NADPH + H+ (R01415, EC 1.3.1.2). Catalysed by dihydropyrimidine dehydrogenase (NADP+): DPYD.
5) (R)-5,6-Dihydrothymine <=> (R)-3-Ureidoisobutyrate. (R)-5,6-Dihydrothymine + H2O <=> (R)-3-Ureidoisobutyrate (R03055, EC 3.5.2.2). Catalysed by dihydropyrimidinase: DPYS.
6) (R)-3-Ureidoisobutyrate => (R)-3-Amino-2-methylpropanoate. (R)-3-Ureidoisobutyrate + H2O <=> (R)-3-Amino-2-methylpropanoate + CO2 + Ammonia (R04666, EC 3.5.1.6). Catalysed by beta-ureidopropionase: UPB1.

Reaction sequence 2:
1) UDP => dUDP. dUDP + Thioredoxin disulfide + H2O <=> Thioredoxin + UDP (R02018, EC 1.17.4.1). Catalysed by ribonucleoside-diphosphate reductase subunit M1: RRM1 (126048484); ribonucleoside-diphosphate reductase subunit M2: RRM2B (126048722), RRM2 (126046288).
2) dUDP <=> dUTP. ATP + dUDP <=> ADP + dUTP (R02331, EC 2.7.4.6). Catalysed by nucleoside-diphosphate kinase: 126043298, 126043300, NME7 (126048903), NME6 (126044440), NME4 (126034310), NME3 (126034311); adenylate/nucleoside-diphosphate kinase: AK9 (126045970).
3) dUTP => dUMP. dUTP + H2O <=> dUMP + Diphosphate (R02100, EC 3.6.1.23). Catalysed by dUTP diphosphatase: DUT (126043708).
4) dUMP => dTMP. dUMP + 5,10-Methylenetetrahydrofolate <=> Dihydrofolate + dTMP (R02101, EC 2.1.1.45). Catalysed by thymidylate synthase: TYMS (126050726).
5) dTMP => dTDP. ATP + dTMP <=> ADP + dTDP (R02094, EC 2.7.4.9). Catalysed by dTMP kinase: DTYMK (126039983).
6) dTDP <=> dTTP. ATP + dTDP <=> ADP + dTTP (R02093, EC 2.7.4.6). Catalysed by nucleoside-diphosphate kinase: 126043298, 126043300, NME7, NME6, NME4, NME3; adenylate/nucleoside-diphosphate kinase: AK9.

Reaction sequence 3:
1) UMP <=> UDP. ATP + UMP <=> ADP + UDP (R00158, EC 2.7.4.14). Catalysed by UMP-CMP kinase: CMPK1 (126041557); UMP-CMP kinase 2, mitochondrial: CMPK2 (126046319).
2) UDP <=> UTP. ATP + UDP <=> ADP + UTP (R00156, EC 2.7.4.6). Catalysed by nucleoside-diphosphate kinase: 126043298, 126043300, NME7, NME6, NME4, NME3; adenylate/nucleoside-diphosphate kinase: AK9.
3) UTP => CTP. ATP + UTP + Ammonia <=> ADP + Orthophosphate + CTP (R00571, EC 6.3.4.2). Catalysed by CTP synthase: CTPS1 (126046864), CTPS2 (126052880). Alternatively: ATP + UTP + L-Glutamine + H2O <=> ADP + Orthophosphate + CTP + L-Glutamate (R00573, EC 6.3.4.2). Catalysed by CTP synthase: CTPS1, CTPS2.
4) CTP <=> CDP. ATP + CDP <=> ADP + CTP (R00570, EC 2.7.4.6). Catalysed by nucleoside-diphosphate kinase: 126043298, 126043300, NME7, NME6, NME4, NME3; adenylate/nucleoside-diphosphate kinase: AK9.

Reaction sequence 4:
1) ADP => dADP. dADP + Thioredoxin disulfide + H2O <=> Thioredoxin + ADP (R02017, EC 1.17.4.1). Catalysed by ribonucleoside-diphosphate reductase subunit M1: RRM1; ribonucleoside-diphosphate reductase subunit M2: RRM2B, RRM2.
2) dADP => dATP. ATP + dADP <=> ADP + dATP (R01137, EC 2.7.4.6). Catalysed by nucleoside-diphosphate kinase: 126043298, 126043300, NME7, NME6, NME4, NME3; adenylate/nucleoside-diphosphate kinase: AK9.
3) New starting compound: GDP => dGDP. dGDP + Thioredoxin disulfide + H2O <=> GDP + Thioredoxin (R02019, EC 1.17.4.1). Catalysed by ribonucleoside-diphosphate reductase subunit M1: RRM1; ribonucleoside-diphosphate reductase subunit M2: RRM2B, RRM2.
4) dGDP => dGTP. ATP + dGDP <=> ADP + dGTP (R01857, EC 2.7.4.6). Catalysed by nucleoside-diphosphate kinase: 126043298, 126043300, NME7, NME6, NME4, NME3; adenylate/nucleoside-diphosphate kinase: AK9.
5) New starting compound: CDP => dCDP. dCDP + Thioredoxin disulfide + H2O <=> Thioredoxin + CDP (R02024, EC 1.17.4.1). Catalysed by ribonucleoside-diphosphate reductase subunit M1: RRM1; ribonucleoside-diphosphate reductase subunit M2: RRM2B, RRM2.
6) dCDP <=> dCTP. ATP + dCDP <=> ADP + dCTP (R02326, EC 2.7.4.6). Catalysed by nucleoside-diphosphate kinase: 126043298, 126043300, NME7, NME6, NME4, NME3; adenylate/nucleoside-diphosphate kinase: AK9.
7) New starting compound: UDP => dUDP. Reaction R02018 (RRM1, RRM2B, RRM2), as in step 1 of reaction sequence 2.
8) dUDP <=> dUTP. Reaction R02331 (126043298, 126043300, NME7, NME6, NME4, NME3, AK9), as in step 2 of reaction sequence 2.

Reaction sequence 5:
1) L-Glutamine => Carbamoyl phosphate. 2 ATP + L-Glutamine + HCO3- + H2O <=> 2 ADP + Orthophosphate + L-Glutamate + Carbamoyl phosphate (R00575, EC 6.3.5.5). Catalysed by carbamoyl-phosphate synthase / aspartate carbamoyltransferase / dihydroorotase: CAD (126046342).
2) Carbamoyl phosphate => N-Carbamoyl-L-aspartate. Carbamoyl phosphate + L-Aspartate <=> Orthophosphate + N-Carbamoyl-L-aspartate (R01397, EC 2.1.3.2). Catalysed by carbamoyl-phosphate synthase / aspartate carbamoyltransferase / dihydroorotase: CAD.
3) N-Carbamoyl-L-aspartate <=> (S)-Dihydroorotate. (S)-Dihydroorotate + H2O <=> N-Carbamoyl-L-aspartate (R01993, EC 3.5.2.3). Catalysed by carbamoyl-phosphate synthase / aspartate carbamoyltransferase / dihydroorotase: CAD.
4) (S)-Dihydroorotate <=> Orotate. (S)-Dihydroorotate + Quinone <=> Orotate + Hydroquinone (R01868, EC 1.3.5.2). Catalysed by dihydroorotate dehydrogenase: DHODH (126041363).
5) Orotate + 5-Phospho-alpha-D-ribose 1-diphosphate <=> Orotidine 5'-phosphate. Orotidine 5'-phosphate + Diphosphate <=> Orotate + 5-Phospho-alpha-D-ribose 1-diphosphate (R01870, EC 2.4.2.10). Catalysed by uridine monophosphate synthetase: UMPS (126042686).
6) Orotidine 5'-phosphate => UMP. Orotidine 5'-phosphate <=> UMP + CO2 (R00965, EC 4.1.1.23). Catalysed by uridine monophosphate synthetase: UMPS.

Further reactions:
- UMP => Uridine. UMP + H2O <=> Uridine + Orthophosphate (R00963, EC 3.1.3.5). Catalysed by 5'-nucleotidase: NT5C (126043597), NT5M (126034102), NT5C1B (126046395), 126047290, NT5C1A (126047356), NT5C2 (126042895), 126051488; 5'-nucleotidase: NT5E (126046124).
- Uridine => UMP. ATP + Uridine <=> ADP + UMP (R00964, EC 2.7.1.48). Catalysed by uridine kinase: UCKL1 (126045399), 126046710, UCK2 (126042034), UCK1 (126052036).
- Uracil <=> Pseudouridine 5'-phosphate. Uracil + D-Ribose 5-phosphate <=> Pseudouridine 5'-phosphate + H2O (R01055, EC 4.2.1.70). Catalysed by pseudouridylate synthase / pseudouridine kinase: 126047723.
- Uridine => UMP. UTP + Uridine <=> UDP + UMP (R00967). Catalysed by uridine kinase: UCKL1, 126046710, UCK2, UCK1.
- Uridine => UMP. GTP + Uridine <=> GDP + UMP (R00968, EC 2.7.1.48). Catalysed by uridine kinase: UCKL1, 126046710, UCK2, UCK1.
- Uridine => UMP. ITP + Uridine <=> IDP + UMP (R00970). Catalysed by uridine kinase: UCKL1, 126046710, UCK2, UCK1.
- Uridine <=> Uracil. Uridine + Orthophosphate <=> Uracil + alpha-D-Ribose 1-phosphate (R01876, EC 2.4.2.3). Catalysed by uridine phosphorylase: UPP2 (126038060), UPP1 (126051371).
- Uridine => UMP. dGTP + Uridine <=> dGDP + UMP (R01880). Catalysed by uridine kinase: UCKL1, 126046710, UCK2, UCK1.
- Uridine => UMP. dTTP + Uridine <=> dTDP + UMP (R02097). Catalysed by uridine kinase: UCKL1, 126046710, UCK2, UCK1.
- Uridine => UMP. dCTP + Uridine <=> dCDP + UMP (R02327). Catalysed by uridine kinase: UCKL1, 126046710, UCK2, UCK1.
- Uridine => UMP. dUTP + Uridine <=> dUDP + UMP (R02332). Catalysed by uridine kinase: UCKL1, 126046710, UCK2, UCK1.
- UDP => UMP. UDP + H2O <=> UMP + Orthophosphate (R00155, EC 3.6.1.5, 3.6.1.6). Catalysed by apyrase: ENTPD3 (126045809), ENTPD1 (126042761), ENTPD8 (126052052), 126052415, 126052447; ectonucleoside triphosphate diphosphohydrolase 5/6: ENTPD5 (126049167), ENTPD6 (126052627); soluble calcium-activated nucleotidase 1: CANT1 (126043452); ectonucleoside triphosphate diphosphohydrolase 4: ENTPD4 (126051553).
- dUMP => dUDP. ATP + dUMP <=> ADP + dUDP (R02098, EC 2.7.4.9). Catalysed by dTMP kinase: DTYMK.
- dUMP => Deoxyuridine. dUMP + H2O <=> Deoxyuridine + Orthophosphate (R02102, EC 3.1.3.5, 3.1.3.89). Catalysed by 5'-nucleotidase: NT5C, NT5M, NT5C1B, 126047290, NT5C1A, NT5C2, 126051488; 5'-deoxynucleotidase: HDDC2 (126046100); 5'-nucleotidase: NT5E.
- Deoxyuridine => dUMP. ATP + Deoxyuridine <=> ADP + dUMP (R02099, EC 2.7.1.21). Catalysed by thymidine kinase: TK1 (126043460), TK2 (126041280).
- Deoxyuridine <=> Uracil. Deoxyuridine + Orthophosphate <=> Uracil + 2-Deoxy-D-ribose 1-phosphate (R02484, EC 2.4.2.3, 2.4.2.4). Catalysed by uridine phosphorylase: UPP2, UPP1; thymidine phosphorylase: TYMP (126044604).
- dTMP => Thymidine. dTMP + H2O <=> Thymidine + Orthophosphate (R01569, EC 3.1.3.5, 3.1.3.89). Catalysed by 5'-nucleotidase: NT5C, NT5M, NT5C1B, 126047290, NT5C1A, NT5C2, 126051488; 5'-deoxynucleotidase: HDDC2; 5'-nucleotidase: NT5E.
- Thymidine => dTMP. ATP + Thymidine <=> ADP + dTMP (R01567, EC 2.7.1.21). Catalysed by thymidine kinase: TK1, TK2.
- Thymidine <=> Thymine + 2-Deoxy-D-ribose 1-phosphate. Thymidine + Orthophosphate <=> Thymine + 2-Deoxy-D-ribose 1-phosphate (R01570, EC 2.4.2.4). Catalysed by thymidine phosphorylase: TYMP.
- dTDP => dTMP. dTDP + H2O <=> dTMP + Orthophosphate (R02092, EC 3.6.1.5). Catalysed by apyrase: ENTPD3, ENTPD1, ENTPD8, 126052415, 126052447.
- dTTP => dTDP. dTTP + H2O <=> dTDP + Orthophosphate (R02095, EC 3.6.1.5). Catalysed by apyrase: ENTPD3, ENTPD1, ENTPD8, 126052415, 126052447.
- dTTP => dTMP. dTTP + H2O <=> dTMP + Diphosphate (R11323, EC 3.6.1.9, 3.6.1.-). Catalysed by ectonucleotide pyrophosphatase/phosphodiesterase family member 1/3: ENPP1 (126038969), ENPP3 (126038985); putative bifunctional nucleoside triphosphate pyrophosphatase / methyltransferase: ASMTL (126053043).
- UTP => UDP. UTP + H2O <=> UDP + Orthophosphate (R00159, EC 3.6.1.5). Catalysed by apyrase: ENTPD3, ENTPD1, ENTPD8, 126052415, 126052447.
- UTP => UMP. UTP + H2O <=> UMP + Diphosphate (R00662, EC 3.6.1.9, 3.6.1.-). Catalysed by ectonucleotide pyrophosphatase/phosphodiesterase family member 1/3: ENPP1, ENPP3; putative bifunctional nucleoside triphosphate pyrophosphatase / methyltransferase: ASMTL.
- CTP => CMP. CTP + H2O <=> CMP + Diphosphate (R00515, EC 3.6.1.9, 3.6.1.-). Catalysed by ectonucleotide pyrophosphatase/phosphodiesterase family member 1/3: ENPP1, ENPP3; putative bifunctional nucleoside triphosphate pyrophosphatase / methyltransferase: ASMTL.
- Cytidine => CMP. ATP + Cytidine <=> ADP + CMP (R00513, EC 2.7.1.48). Catalysed by uridine kinase: UCKL1, 126046710, UCK2, UCK1.
- CMP => Cytidine. CMP + H2O <=> Cytidine + Orthophosphate (R00511, EC 3.1.3.5, 3.1.3.91). Catalysed by 5'-nucleotidase: NT5C, NT5M, NT5C1B, 126047290, NT5C1A, NT5C2, 126051488; 5'-nucleotidase: NT5E; 7-methylguanosine nucleotidase: NT5C3B (126038663), NT5C3A (126045744).
- Cytidine => CMP. UTP + Cytidine <=> UDP + CMP (R00516). Catalysed by uridine kinase: UCKL1, 126046710, UCK2, UCK1.
- CMP <=> CDP. ATP + CMP <=> ADP + CDP (R00512, EC 2.7.4.14). Catalysed by UMP-CMP kinase: CMPK1; UMP-CMP kinase 2, mitochondrial: CMPK2.
- CDP => CMP. CDP + H2O <=> CMP + Orthophosphate (R00514, EC 3.6.1.5). Catalysed by apyrase: ENTPD3, ENTPD1, ENTPD8, 126052415, 126052447.
- dCMP => dUMP. dCMP + H2O <=> dUMP + Ammonia (R01663, EC 3.5.4.12). Catalysed by dCMP deaminase: DCTD (126052476).
- dCMP => Deoxycytidine. dCMP + H2O <=> Deoxycytidine + Orthophosphate (R01664, EC 3.1.3.5, 3.1.3.89). Catalysed by 5'-nucleotidase: NT5C, NT5M, NT5C1B, 126047290, NT5C1A, NT5C2, 126051488; 5'-deoxynucleotidase: HDDC2; 5'-nucleotidase: NT5E.
- Deoxycytidine => dCMP. ATP + Deoxycytidine <=> ADP + dCMP (R01666, EC 2.7.1.74). Catalysed by deoxycitidine/deoxyadenosine/deoxyguanosine kinase: DCK (126044738), 126050813.
- dCMP <=> dCDP. ATP + dCMP <=> ADP + dCDP (R01665, EC 2.7.4.14). Catalysed by UMP-CMP kinase: CMPK1; UMP-CMP kinase 2, mitochondrial: CMPK2.
- 2'-Deoxy-5-hydroxymethylcytidine-5'-diphosphate => 2'-Deoxy-5-hydroxymethylcytidine-5'-triphosphate. 2'-Deoxy-5-hydroxymethylcytidine-5'-diphosphate + ATP <=> 2'-Deoxy-5-hydroxymethylcytidine-5'-triphosphate + ADP (R00139, EC 2.7.4.6). Catalysed by nucleoside-diphosphate kinase: 126043298, 126043300, NME7, NME6, NME4, NME3.
- Deoxycytidine => Deoxyuridine. Deoxycytidine + H2O <=> Deoxyuridine + Ammonia (R02485, EC 3.5.4.5). Catalysed by cytidine deaminase: CDA (126034168).
- Cytidine => CMP. GTP + Cytidine <=> GDP + CMP (R00517, EC 2.7.1.48). Catalysed by uridine kinase: UCKL1, 126046710, UCK2, UCK1.
- Cytidine => CMP. dATP + Cytidine <=> dADP + CMP (R01548). Catalysed by uridine kinase: UCKL1, 126046710, UCK2, UCK1.
- Cytidine => Uridine. Cytidine + H2O <=> Uridine + Ammonia (R01878, EC 3.5.4.5). Catalysed by cytidine deaminase: CDA.
- Cytidine => CMP. dGTP + Cytidine <=> dGDP + CMP (R02091). Catalysed by uridine kinase: UCKL1, 126046710, UCK2, UCK1.
- Cytidine => CMP. dCTP + Cytidine <=> dCDP + CMP (R02371). Catalysed by uridine kinase: UCKL1, 126046710, UCK2, UCK1.
- Cytidine => CMP. dUTP + Cytidine <=> dUDP + CMP (R02372). Catalysed by uridine kinase: UCKL1, 126046710, UCK2, UCK1.
- CTP => CDP. CTP + H2O <=> CDP + Orthophosphate (R00569, EC 3.6.1.5). Catalysed by apyrase: ENTPD3, ENTPD1, ENTPD8, 126052415, 126052447.
- P1,P4-Bis(5'-uridyl) tetraphosphate => UTP. P1,P4-Bis(5'-uridyl) tetraphosphate + H2O <=> UTP + UMP (R00969, EC 3.6.1.17). Catalysed by bis(5'-nucleosidyl)-tetraphosphatase: NUDT2 (126035952).
- Pseudouridine => Pseudouridine 5'-phosphate. ATP + Pseudouridine <=> ADP + Pseudouridine 5'-phosphate (R03315, EC 2.7.1.83). Catalysed by pseudouridylate synthase / pseudouridine kinase: 126047723.

Compounds on the reference map, across all species:
UDP; DNA; RNA; CMP; CTP; L-Glutamine; UTP; Urea; beta-Alanine; UMP; Uracil; CDP; 5-Phospho-alpha-D-ribose 1-diphosphate; Carbamoyl phosphate; Thymine; Thymidine; 3-Oxopropanoate; dCMP; Orotate; Uridine; (S)-Dihydroorotate; dTDP; dTMP; dUMP; Cytosine; Malonate; 5,6-Dihydrouracil; N-Carbamoyl-L-aspartate; dCTP; dTTP; dUTP; Cytidine; Deoxyuridine; 2-Deoxy-D-ribose 1-phosphate; dCDP; Barbiturate; Deoxycytidine; 3',5'-Cyclic CMP; 3-Hydroxypropanoate; Orotidine 5'-phosphate; Pseudouridine 5'-phosphate; (R)-3-Amino-2-methylpropanoate; dUDP; 3'-UMP; Carbamate; Pseudouridine; Methylmalonate; 2',3'-Cyclic CMP; 2',3'-Cyclic UMP; 5-Methylcytosine; 3-Ureidopropionate; 5-Hydroxymethyldeoxycytidylate; 5-Methylbarbiturate; 3'-CMP; P1,P4-Bis(5'-uridyl) tetraphosphate; 2'-Deoxy-5-hydroxymethylcytidine-5'-diphosphate; 2'-Deoxy-5-hydroxymethylcytidine-5'-triphosphate; 3-Oxo-3-ureidopropanoate; (Z)-3-Ureidoacrylate peracid; (Z)-3-Peroxyaminoacrylate; Aminoacrylate; Ureidoacrylate; 3-Oxo-3-ureidoisobutyrate; (R)-5,6-Dihydrothymine; (R)-3-Ureidoisobutyrate; 3',5'-Cyclic UMP

This pathway is Pyrimidine metabolism - Astur gentilis (Northern goshawk).
KEGG pathway agen00240
Class: Metabolism > Nucleotide metabolism

Modules complete in this genome:
- Pyrimidine degradation, uracil => beta-alanine, thymine => 3-aminoisobutanoate (M00046)
- Pyrimidine ribonucleotide biosynthesis, UMP => UDP/UTP,CDP/CTP (M00052)
- Deoxyribonucleotide biosynthesis, ADP/GDP/CDP/UDP => dATP/dGTP/dCTP/dUTP (M00053)
- Pyrimidine deoxyribonucleotide biosynthesis, UDP => dTTP (M00938)

Related pathways:
- Pentose phosphate pathway; Arginine biosynthesis; Alanine, aspartate and glutamate metabolism; Valine, leucine and isoleucine degradation; beta-Alanine metabolism
